Organism: Cordyceps militaris CM01. Proteins placed by automatic annotation (unreviewed entries).

Other members. Genes: CCM_04522 (G3JFG0)

Pathway: L-alanine degradation via transaminase pathway (amino-acid degradation) in Cordyceps militaris CM01.
